AGORA2 Eisenbergiella tayi ERR1022439: Vitamin B6 metabolism
Organism: Eisenbergiella tayi ERR1022439
7 reactions and 6 genes.

1. Erythrose 4-phosphate dehydrogenase (E4PD), EC 1.2.1.72
   D-Erythrose 4-phosphate + H2O + NAD+ <=> 4-Phospho-D-erythronate + 2 H+ + NADH  (cytosol)
   Genes: ERR1022439.contigs.RAST.CDS.5444

2. Pyridoxine biosynthesis glutamine amidotransferase (PLPS), EC 2.4.2.-
   Glyceraldehyde 3-phosphate + L-glutamine + D-ribulose 5-phosphate(2-) => L-glutamate + 3 H2O + H+ + phosphate + Pyridoxal 5-phosphate  (cytosol)
   Genes: ERR1022439.contigs.RAST.CDS.6740 or ERR1022439.contigs.RAST.CDS.6741

3. O-Phospho-4-hydroxy-L-threonine:2-oxoglutarate aminotransferase (OHPBAT), EC 2.6.1.52
   L-glutamate + 2-Oxo-3-hydroxy-4-phosphobutanoate <=> 2-Oxoglutarate + O-Phospho-4-hydroxy-L-threonine  (cytosol)
   Genes: ERR1022439.contigs.RAST.CDS.4020

4. 4-Hydroxy-L-threonine synthase (4HTHRS), EC 4.2.3.1
   H2O + O-Phospho-4-hydroxy-L-threonine => 4-Hydroxy-L-threonine + phosphate  (cytosol)
   Genes: ERR1022439.contigs.RAST.CDS.4176

5. Pyridoxamine Kinase (PYDAMK), EC 2.7.1.35
   ATP + Pyridoxamine => ADP + H+ + Pyridoxamine 5-phosphate  (cytosol)
   Genes: ERR1022439.contigs.RAST.CDS.6738

6. Pyridoxal Kinase (PYDXK), EC 2.7.1.35
   ATP + Pyridoxal => ADP + H+ + Pyridoxal 5-phosphate  (cytosol)
   Genes: ERR1022439.contigs.RAST.CDS.6738

7. Pyridoxine Kinase (PYDXNK), EC 2.7.1.35
   ATP + Pyridoxine => ADP + H+ + Pyridoxine 5-phosphate  (cytosol)
   Genes: ERR1022439.contigs.RAST.CDS.6738